A KEGG organism pathway
Organism: Mesorhizobium erdmanii (Prokaryotes > Bacteria > Alphaproteobacteria > Mesorhizobium)
Projected from a reference pathway through KEGG orthologs, so not all of it need apply to this organism.

## Interactions and regulation (reference wiring, genes placed by orthology)
  UDPMurNAc(oyl-L-Ala-D-gamma-Glu-L-Lys-D-Ala-D-Ala) inhibits EB233_16525 [ampR].
  EB233_17955 [nagZ] indirectly inhibits EB233_16525 [ampR].
  blaOXA inhibits beta-Lactam antibiotics.
  beta-Lactam antibiotics inhibits EB233_20770 [mrcA]/EB233_24420 [mrcA]/EB233_09260 [mrcA], EB233_16010 [ftsI] and the complex of EB233_07490 [acrB]/EB233_14355 [acrB] + EB233_07495 [acrA]/EB233_14350 [acrA] + EB233_17860 [tolC]/EB233_08430 [tolC].
  beta-Lactam antibiotics indirectly activates EB233_24650 [oppA] group (EB233_24650 [oppA], EB233_24645 [oppB], EB233_24640 [oppC], EB233_24635 [oppF]).
  EB233_24650 [oppA] group indirectly activates EB233_17955 [nagZ].

## Genes
  EB233_17955: beta-N-acetylhexosaminidase [K01207; EC 3.2.1.52]
  EB233_16525: LysR family transcriptional regulator [K17850]
  EB233_24650: peptide ABC transporter substrate-binding protein [K15580]
  EB233_24645: ABC transporter permease subunit [K15581]
  EB233_24640: ABC transporter permease subunit [K15582]
  EB233_24635: ABC transporter ATP-binding protein [K10823, K15583]
  EB233_07495: efflux RND transporter periplasmic adaptor subunit [K03585]
  EB233_14350: efflux RND transporter periplasmic adaptor subunit [K03585]
  EB233_07490: efflux RND transporter permease subunit [K18138]
  EB233_14355: efflux RND transporter permease subunit [K18138]
  EB233_17860: transporter [K12340]
  EB233_08430: TolC family protein [K12340]
  EB233_20770: penicillin-binding protein 1A [K05366; EC 2.4.99.28, 3.4.16.4]
  EB233_24420: penicillin-binding protein 1A [K05366; EC 2.4.99.28, 3.4.16.4]
  EB233_09260: penicillin-binding protein [K05366; EC 2.4.99.28, 3.4.16.4]
  EB233_16010: penicillin-binding protein 2 [K03587; EC 3.4.16.4]
  blaOXA (EB233_18295): class D beta-lactamase [K17838; EC 3.5.2.6]

Name of this pathway: beta-Lactam resistance - Mesorhizobium erdmanii
KEGG pathway merd01501
Class: Human Diseases > Drug resistance: antimicrobial
